# Arginine and proline metabolism - Desulfovibrio fairfieldensis
KEGG pathway dfi00330
Organism: Desulfovibrio fairfieldensis (Prokaryotes > Bacteria > Thermodesulfobacteriota > Desulfovibrio)
Projected from a reference pathway through KEGG orthologs, so not all of it need apply to this organism.
Class: Metabolism > Amino acid metabolism

Proline biosynthesis, glutamate => proline (module M00015, complete in this genome)
(1) L-Glutamate => L-Glutamyl 5-phosphate. ATP + L-Glutamate <=> ADP + L-Glutamyl 5-phosphate (R00239, EC 2.7.2.11). Catalysed by glutamate 5-kinase: AXF13_14880.
(2) L-Glutamyl 5-phosphate => L-Glutamate 5-semialdehyde. L-Glutamate 5-semialdehyde + Orthophosphate + NADP+ <=> L-Glutamyl 5-phosphate + NADPH + H+ (R03313, EC 1.2.1.41). Catalysed by glutamate-5-semialdehyde dehydrogenase: AXF13_00950.
(3) L-Glutamate 5-semialdehyde <=> (S)-1-Pyrroline-5-carboxylate. L-Glutamate 5-semialdehyde <=> (S)-1-Pyrroline-5-carboxylate + H2O (R03314). Non-enzymatic.
(4) (S)-1-Pyrroline-5-carboxylate <=> L-Proline. L-Proline + NADP+ <=> (S)-1-Pyrroline-5-carboxylate + NADPH + H+ (R01251, EC 1.5.1.2). Catalysed by pyrroline-5-carboxylate reductase: AXF13_03025.

Polyamine biosynthesis, arginine => agmatine => putrescine => spermidine (module M00133, partly present)
(1) L-Arginine => Agmatine. L-Arginine <=> Agmatine + CO2 (R00566, EC 4.1.1.19). Catalysed by arginine decarboxylase: AXF13_02985; arginine decarboxylase: AXF13_06985.
(2) Agmatine => Putrescine. Agmatine + H2O <=> Putrescine + Urea (R01157, EC 3.5.3.11). Catalysed by agmatinase: AXF13_12800.
(3) New starting compound: S-Adenosyl-L-methionine => S-Adenosylmethioninamine. Reaction R00178. No gene is listed for this step.
(4) S-Adenosylmethioninamine + Putrescine => Spermidine. Reaction R01920. No gene is listed for this step.

Further reactions
  (S)-1-Pyrroline-5-carboxylate <=> L-Proline. L-Proline + NAD+ <=> (S)-1-Pyrroline-5-carboxylate + NADH + H+ (R01248, EC 1.5.1.2). Catalysed by pyrroline-5-carboxylate reductase: AXF13_03025.
  4-Guanidinobutanamide => 4-Guanidinobutanoate. 4-Guanidinobutanamide + H2O <=> 4-Guanidinobutanoate + Ammonia (R03180, EC 3.5.1.4). Catalysed by amidase: AXF13_12155.
  Carboxyspermidine => Spermidine. Carboxyspermidine <=> Spermidine + CO2 (R09081, EC 4.1.1.96). Catalysed by carboxynorspermidine decarboxylase: AXF13_14465.
  L-1-Pyrroline-3-hydroxy-5-carboxylate => Hydroxyproline. Hydroxyproline + NAD+ <=> L-1-Pyrroline-3-hydroxy-5-carboxylate + NADH + H+ (R03291, EC 1.5.1.2). Catalysed by pyrroline-5-carboxylate reductase: AXF13_03025.
  L-1-Pyrroline-3-hydroxy-5-carboxylate => Hydroxyproline. Hydroxyproline + NADP+ <=> L-1-Pyrroline-3-hydroxy-5-carboxylate + NADPH + H+ (R03293, EC 1.5.1.2). Catalysed by pyrroline-5-carboxylate reductase: AXF13_03025.
  L-erythro-4-Hydroxyglutamate => (4R)-4-Hydroxy-2-oxoglutarate. L-erythro-4-Hydroxyglutamate + 2-Oxoglutarate <=> (4R)-4-Hydroxy-2-oxoglutarate + L-Glutamate (R05052, EC 2.6.1.1). Catalysed by aspartate aminotransferase: AXF13_13335; aspartate aminotransferase: AXF13_12630.
  Carboxynorspermidine => Norspermidine. Carboxynorspermidine <=> Norspermidine + CO2 (R09082, EC 4.1.1.96). Catalysed by carboxynorspermidine decarboxylase: AXF13_14465.

Modules complete in this genome
  Proline biosynthesis, glutamate => proline (M00015)
